Aminoacyl-tRNA biosynthesis - Marinobacterium iners
KEGG pathway mgeo00970
Organism: Marinobacterium iners (Prokaryotes > Bacteria > other Gammaproteobacteria > Marinobacterium)
Derived from the reference map by orthology, which does not show that the pathway is active here.
Class: Genetic Information Processing > Translation

## Reactions
L-Tyrosine => L-Tyrosyl-tRNA(Tyr). ATP + L-Tyrosine + tRNA(Tyr) <=> AMP + Diphosphate + L-Tyrosyl-tRNA(Tyr) (R02918, EC 6.1.1.1). Catalysed by tyrosyl-tRNA synthetase: CFI10_16640.
L-Alanine => L-Alanyl-tRNA. ATP + L-Alanine + tRNA(Ala) <=> AMP + Diphosphate + L-Alanyl-tRNA (R03038, EC 6.1.1.7). Catalysed by alanyl-tRNA synthetase: CFI10_15670.
L-Arginine => L-Arginyl-tRNA(Arg). ATP + L-Arginine + tRNA(Arg) <=> AMP + Diphosphate + L-Arginyl-tRNA(Arg) (R03646, EC 6.1.1.19). Catalysed by arginyl-tRNA synthetase: CFI10_17230.
L-Asparaginyl-tRNA(Asn) => L-Aspartyl-tRNA(Asn). L-Asparaginyl-tRNA(Asn) + L-Glutamate + Orthophosphate + ADP <=> L-Aspartyl-tRNA(Asn) + L-Glutamine + ATP + H2O (R04212, EC 6.3.5.6). Catalysed by aspartyl-tRNA(Asn)/glutamyl-tRNA(Gln) amidotransferase subunit A: CFI10_03270; aspartyl-tRNA(Asn)/glutamyl-tRNA(Gln) amidotransferase subunit B: CFI10_03265; aspartyl-tRNA(Asn)/glutamyl-tRNA(Gln) amidotransferase subunit C: CFI10_03275.
L-Cysteine => L-Cysteinyl-tRNA(Cys). ATP + L-Cysteine + tRNA(Cys) <=> AMP + Diphosphate + L-Cysteinyl-tRNA(Cys) (R03650, EC 6.1.1.16). Catalysed by cysteinyl-tRNA synthetase: CFI10_10250.
L-Glutamine => Glutaminyl-tRNA. ATP + L-Glutamine + tRNA(Gln) <=> AMP + Diphosphate + Glutaminyl-tRNA (R03652, EC 6.1.1.18). Catalysed by glutaminyl-tRNA synthetase: CFI10_10260.
Glutaminyl-tRNA => L-Glutamyl-tRNA(Gln). Glutaminyl-tRNA + L-Glutamate + Orthophosphate + ADP <=> L-Glutamyl-tRNA(Gln) + L-Glutamine + ATP + H2O (R03905, EC 6.3.5.7). Catalysed by aspartyl-tRNA(Asn)/glutamyl-tRNA(Gln) amidotransferase subunit A: CFI10_03270; aspartyl-tRNA(Asn)/glutamyl-tRNA(Gln) amidotransferase subunit B: CFI10_03265; aspartyl-tRNA(Asn)/glutamyl-tRNA(Gln) amidotransferase subunit C: CFI10_03275.
Glycine => Glycyl-tRNA(Gly). ATP + Glycine + tRNA(Gly) <=> AMP + Diphosphate + Glycyl-tRNA(Gly) (R03654, EC 6.1.1.14). Catalysed by glycyl-tRNA synthetase alpha chain: glyQ (CFI10_00040); glycyl-tRNA synthetase beta chain: CFI10_00035.
L-Histidine => L-Histidyl-tRNA(His). ATP + L-Histidine + tRNA(His) <=> AMP + Diphosphate + L-Histidyl-tRNA(His) (R03655, EC 6.1.1.21). Catalysed by histidyl-tRNA synthetase: CFI10_14175.
L-Isoleucine => L-Isoleucyl-tRNA(Ile). ATP + L-Isoleucine + tRNA(Ile) <=> AMP + Diphosphate + L-Isoleucyl-tRNA(Ile) (R03656, EC 6.1.1.5). Catalysed by isoleucyl-tRNA synthetase: CFI10_01440.
L-Leucine => L-Leucyl-tRNA. ATP + L-Leucine + tRNA(Leu) <=> AMP + Diphosphate + L-Leucyl-tRNA (R03657, EC 6.1.1.4). Catalysed by leucyl-tRNA synthetase: CFI10_16215.
L-Lysine => L-Lysyl-tRNA. ATP + L-Lysine + tRNA(Lys) <=> AMP + Diphosphate + L-Lysyl-tRNA (R03658, EC 6.1.1.6). Catalysed by lysyl-tRNA synthetase, class II: lysS (CFI10_14350).
L-Methionine => L-Methionyl-tRNA. ATP + L-Methionine + tRNA(Met) <=> AMP + Diphosphate + L-Methionyl-tRNA (R03659, EC 6.1.1.10). Catalysed by methionyl-tRNA synthetase: metG (CFI10_07675).
L-Methionyl-tRNA + 10-Formyltetrahydrofolate <=> Tetrahydrofolate + N-Formylmethionyl-tRNA (R03940, EC 2.1.2.9). Catalysed by methionyl-tRNA formyltransferase: CFI10_00065.
L-Phenylalanine => L-Phenylalanyl-tRNA(Phe). ATP + L-Phenylalanine + tRNA(Phe) <=> AMP + Diphosphate + L-Phenylalanyl-tRNA(Phe) (R03660, EC 6.1.1.20). Catalysed by phenylalanyl-tRNA synthetase alpha chain: CFI10_03910; phenylalanyl-tRNA synthetase beta chain: CFI10_03915.
L-Proline => L-Prolyl-tRNA(Pro). ATP + L-Proline + tRNA(Pro) <=> AMP + Diphosphate + L-Prolyl-tRNA(Pro) (R03661, EC 6.1.1.15). Catalysed by prolyl-tRNA synthetase: CFI10_08160.
L-Serine => L-Seryl-tRNA(Ser). ATP + L-Serine + tRNA(Ser) <=> AMP + Diphosphate + L-Seryl-tRNA(Ser) (R03662, EC 6.1.1.11). Catalysed by seryl-tRNA synthetase: CFI10_09155.
L-Threonine => L-Threonyl-tRNA(Thr). ATP + L-Threonine + tRNA(Thr) <=> AMP + Diphosphate + L-Threonyl-tRNA(Thr) (R03663, EC 6.1.1.3). Catalysed by threonyl-tRNA synthetase: CFI10_03890.
L-Tryptophan => L-Tryptophanyl-tRNA(Trp). ATP + L-Tryptophan + tRNA(Trp) <=> AMP + Diphosphate + L-Tryptophanyl-tRNA(Trp) (R03664, EC 6.1.1.2). Catalysed by tryptophanyl-tRNA synthetase: CFI10_06725.
L-Valine => L-Valyl-tRNA(Val). ATP + L-Valine + tRNA(Val) <=> AMP + Diphosphate + L-Valyl-tRNA(Val) (R03665, EC 6.1.1.9). Catalysed by valyl-tRNA synthetase: CFI10_14820.
L-Aspartate => L-Aspartyl-tRNA(Asp). tRNA(Asp) + L-Aspartate + ATP <=> L-Aspartyl-tRNA(Asp) + Diphosphate + AMP (R05577, EC 6.1.1.12). Catalysed by aspartyl-tRNA synthetase: CFI10_08435.
L-Glutamate => L-Glutamyl-tRNA(Glu). tRNA(Glu) + L-Glutamate + ATP <=> L-Glutamyl-tRNA(Glu) + Diphosphate + AMP (R05578, EC 6.1.1.17). Catalysed by glutamyl-tRNA synthetase: CFI10_11100.
L-Serine => L-Seryl-tRNA(Sec). ATP + L-Serine + tRNA(Sec) <=> AMP + Diphosphate + L-Seryl-tRNA(Sec) (R08218, EC 6.1.1.11). Catalysed by seryl-tRNA synthetase: CFI10_09155.

## Other genes on the map
CFI10_00670: tRNA-Ala [K14218]
CFI10_11085: tRNA-Ala [K14218]
CFI10_11095: tRNA-Ala [K14218]
CFI10_14135: tRNA-Ala [K14218]
CFI10_16625: tRNA-Ala [K14218]
CFI10_00270: tRNA-Arg [K14219]
CFI10_02460: tRNA-Arg [K14219]
CFI10_10235: tRNA-Arg [K14219]
CFI10_15640: tRNA-Arg [K14219]
CFI10_15645: tRNA-Arg [K14219]
CFI10_15650: tRNA-Arg [K14219]
CFI10_13195: tRNA-Asn [K14220]
CFI10_13200: tRNA-Asn [K14220]
CFI10_15225: tRNA-Asn [K14220]
CFI10_08585: tRNA-Asp [K14221]
CFI10_12005: tRNA-Asp [K14221]
CFI10_12015: tRNA-Asp [K14221]
CFI10_12025: tRNA-Asp [K14221]
CFI10_09470: tRNA-Cys [K14222]
CFI10_15455: tRNA-Gln [K14223]
CFI10_15485: tRNA-Gln [K14223]
CFI10_15495: tRNA-Gln [K14223]
CFI10_11090: tRNA-Glu [K14224]
CFI10_14045: tRNA-Glu [K14224]
CFI10_14055: tRNA-Glu [K14224]
CFI10_14070: tRNA-Glu [K14224]
CFI10_01140: tRNA-Gly [K14225]
CFI10_09475: tRNA-Gly [K14225]
CFI10_14040: tRNA-Gly [K14225]
CFI10_14050: tRNA-Gly [K14225]
CFI10_14075: tRNA-Gly [K14225]
CFI10_10220: tRNA-His [K14226]
CFI10_10230: tRNA-His [K14226]
CFI10_00665: tRNA-Ile [K14227]
CFI10_14140: tRNA-Ile [K14227]
CFI10_16630: tRNA-Ile [K14227]
CFI10_00160: tRNA-Leu [K14228]
CFI10_00165: tRNA-Leu [K14228]
CFI10_09415: tRNA-Leu [K14228]
CFI10_10225: tRNA-Leu [K14228]
CFI10_15545: tRNA-Leu [K14228]
CFI10_16815: tRNA-Leu [K14228]
CFI10_08510: tRNA-Lys [K14229]
CFI10_08515: tRNA-Lys [K14229]
CFI10_15215: tRNA-Lys [K14229]
CFI10_15220: tRNA-Lys [K14229]
CFI10_03020: tRNA-Met [K14230]
CFI10_03185: tRNA-Met [K14230]
CFI10_15480: tRNA-Met [K14230]
CFI10_15490: tRNA-Met [K14230]
CFI10_16810: tRNA-Met [K14230]
CFI10_00205: tRNA-Phe [K14231]
CFI10_02640: tRNA-Phe [K14231]
CFI10_03935: tRNA-Pro [K14232]
CFI10_05815: tRNA-Pro [K14232]
CFI10_05820: tRNA-Pro [K14232]
CFI10_13205: tRNA-Pro [K14232]
CFI10_12505: tRNA-Ser [K14233]
CFI10_15230: tRNA-Ser [K14233]
CFI10_15655: tRNA-Ser [K14233]
CFI10_01130: tRNA-Thr [K14234]
CFI10_01145: tRNA-Thr [K14234]
CFI10_01155: tRNA-Trp [K14235]
CFI10_01135: tRNA-Tyr [K14236]
CFI10_07350: tRNA-Tyr [K14236]
CFI10_10920: tRNA-Val [K14237]
CFI10_12000: tRNA-Val [K14237]
CFI10_12010: tRNA-Val [K14237]
CFI10_12020: tRNA-Val [K14237]
